A KEGG organism pathway
Organism: Amycolatopsis roodepoortensis (Prokaryotes > Bacteria > Actinomycetota > Amycolatopsis)
Genes are placed on KEGG's reference pathway by orthology. The organism may not use every step.

Genes
NQK81_01260: single-stranded DNA-binding protein [K03111]
NQK81_13140: single-stranded DNA-binding protein [K03111]
NQK81_25260: single-stranded DNA-binding protein [K03111]
NQK81_38960: single-stranded DNA-binding protein [K03111]
recF (NQK81_25645): DNA replication/repair protein RecF [K03629]
recO (NQK81_12065): DNA repair protein RecO [K03584]
recR (NQK81_23450): recombination mediator RecR [K06187]
recA (NQK81_10695): recombinase RecA [K03553]
polA (NQK81_40995): DNA polymerase I [K02335; EC 2.7.7.7]
ruvA (NQK81_43950): Holliday junction branch migration protein RuvA [K03550]
ruvB (NQK81_43955): Holliday junction branch migration DNA helicase RuvB [K03551; EC 5.6.2.4]
ruvC (NQK81_43945): crossover junction endodeoxyribonuclease RuvC [K01159; EC 3.1.21.10]
recG (NQK81_36080): ATP-dependent DNA helicase RecG [K03655; EC 5.6.2.4]
dnaE (NQK81_33455): DNA polymerase III subunit alpha [K02337; EC 2.7.7.7]
dnaE (NQK81_37835): DNA polymerase III subunit alpha [K02337; EC 2.7.7.7]
dnaN (NQK81_23160): DNA polymerase III subunit beta [K02338; EC 2.7.7.7]
dnaN (NQK81_25635): DNA polymerase III subunit beta [K02338; EC 2.7.7.7]
NQK81_23470: DNA polymerase III subunit gamma and tau [K02343; EC 2.7.7.7]
holA (NQK81_12425): DNA polymerase III subunit delta [K02340; EC 2.7.7.7]
NQK81_22850: DNA polymerase III subunit delta' [K02341; EC 2.7.7.7]
NQK81_26525: 3'-5' exonuclease [K02342; EC 2.7.7.7]
NQK81_38115: DEDD exonuclease domain-containing protein [K02342; EC 2.7.7.7]
NQK81_08360: primosomal protein N' [K04066; EC 5.6.2.4]

This pathway is Homologous recombination - Amycolatopsis roodepoortensis.
KEGG pathway aroo03440
Class: Genetic Information Processing > Replication and repair

Homologous recombination (HR) is essential for the accurate repair of DNA double-strand breaks (DSBs), potentially lethal lesions. HR takes place in the late S-G2 phase of the cell cycle and involves the generation of a single-stranded region of DNA, followed by strand invasion, formation of a Holliday junction, DNA synthesis using the intact strand as a template, branch migration and resolution. It is investigated that RecA/Rad51 family proteins play a central role. The breast cancer susceptibility protein Brca2 and the RecQ helicase BLM (Bloom syndrome mutated) are tumor suppressors that maintain genome integrity, at least in part, through HR.
